Gut microbiome atlas model msp_0470: Phosphonate and phosphinate metabolism
Organism: unclassified Prevotellaceae (metagenomic species pangenome msp_0470)
3 reactions.
The model file names no subsystems; reactions are grouped by the subsystem or pathway that their identifiers have in BiGG, VMH, KEGG or MetaCyc, so a group may be only a fragment of its pathway.

reaction | equation | compartment | EC | gene rule | PMID
rxn02900: (2-Aminoethyl)phosphonate:pyruvate aminotransferase | Pyruvate + Ciliatine <=> L-Alanine + Phosphonoacetaldehyde | cytosol | 2.6.1.37 | - | -
rxn00537: 2-Phosphonoacetaldehyde phosphonohydrolase | H2O + Phosphonoacetaldehyde => Phosphate + Acetaldehyde | cytosol | 3.11.1.1 | - | -
rxn14043: acetyl-CoA:demethylphosphinothricin N-acetyltransferase | Acetyl-CoA + Demethylphosphinothricin <=> CoA + N-Adpt | cytosol | 2.3.1.-, 2.3.1.183 | - | -